Nutrient uptake > metal homeostasis > iron > iron storage > iron transporter (PIC)
Ceratophyllum demersum, MapMan bin assignment (PLAZA 5.0)

Identifier: 25.4.2.4.2
Parent bin: Nutrient uptake > metal homeostasis > iron > iron storage

Genes assigned to this bin (2):
- CDE04G0259
- CDE06G1648
